Organism: Leptospira fainei serovar Hurstbridge str. BUT 6. Proteins placed by automatic annotation (unreviewed entries).

Sub-pathway: L-homocysteine from S-adenosyl-L-homocysteine
Step 1 of 1: adenosylhomocysteinase (EC 3.13.2.1). Genes: ahcY (LEP1GSC058_1039, S3UTS6)
  S-adenosyl-L-homocysteine + H2O = L-homocysteine + adenosine [RHEA:21708]

Pathway: L-homocysteine biosynthesis (amino-acid biosynthesis) in Leptospira fainei serovar Hurstbridge str. BUT 6.
